# Protein biosynthesis > aminoacyl-tRNA synthetase activities > glutamyl-tRNA-dependent amidotransferase complex > component GatC

Organism: Schrenkiella parvula
Source: MapMan bin assignment (PLAZA 5.0)

Genes assigned to this bin (1):
- Sp7g30690

Identifier: 17.2.8.3
Parent bin: Protein biosynthesis > aminoacyl-tRNA synthetase activities > glutamyl-tRNA-dependent amidotransferase complex
